Organism: Lawsonella clevelandensis X1698, genome GCF_001281505.1 (Actinomycetota); 2 of 9 orthologous groups of one pathway present.

- UbiA, 4-hydroxybenzoate polyprenyltransferase (COG0382; EC 2.5.1.39): AL705_RS04185 (WP_053962691.1, 320 aa)
- UbiG, 2-polyprenyl-6-hydroxyphenol methylase (COG2227; EC 2.1.1.222): AL705_RS01470 (WP_237023744.1, 276 aa), AL705_RS05295 (WP_237023722.1, 265 aa), AL705_RS07290 (WP_053962446.1, 209 aa)
Not found in this genome: UbiC (COG3161), UbiD (COG0043), UbiX (COG0163), UbiH (COG0654), AarF (COG0661), COQ7 (COG2941), COQ4 (COG5031)

Pathway or system: Ubiquinone biosynthesis.
